# Citrate cycle (TCA cycle) - Lonsdalea britannica
KEGG pathway lbq00020
Organism: Lonsdalea britannica (Prokaryotes > Bacteria > Enterobacteria > Lonsdalea)
Projected from a reference pathway through KEGG orthologs, so not all of it need apply to this organism.
Class: Metabolism > Carbohydrate metabolism

The citrate cycle (TCA cycle, Krebs cycle) is an important aerobic pathway for the final steps of the oxidation of carbohydrates and fatty acids. The cycle starts with acetyl-CoA, the activated form of acetate, derived from glycolysis and pyruvate oxidation for carbohydrates and from beta oxidation of fatty acids. The two-carbon acetyl group in acetyl-CoA is transferred to the four-carbon compound of oxaloacetate to form the six-carbon compound of citrate. In a series of reactions two carbons in citrate are oxidized to CO2 and the reaction pathway supplies NADH for use in the oxidative phosphorylation and other metabolic processes. The pathway also supplies important precursor metabolites including 2-oxoglutarate. At the end of the cycle the remaining four-carbon part is transformed back to oxaloacetate. According to the genome sequence data, many organisms seem to lack genes for the full cycle, but contain genes for specific segments.

## Citrate cycle (TCA cycle, Krebs cycle) (module M00009, complete in this genome)
1) Acetyl-CoA + Oxaloacetate <=> Citrate. Citrate + CoA <=> Acetyl-CoA + H2O + Oxaloacetate (R00351, EC 2.3.3.1). Catalysed by citrate synthase: CKQ53_03805, CKQ53_10535.
2) Citrate <=> Isocitrate. Citrate <=> cis-Aconitate + H2O (R01325, EC 4.2.1.3). Catalysed by aconitate hydratase 2 / 2-methylisocitrate dehydratase: acnB (CKQ53_02290); aconitate hydratase A / 2-methylisocitrate dehydratase: acnA (CKQ53_12790). Then: Isocitrate <=> cis-Aconitate + H2O (R01900, EC 4.2.1.3). Catalysed by aconitate hydratase 2 / 2-methylisocitrate dehydratase: acnB; aconitate hydratase A / 2-methylisocitrate dehydratase: acnA. Alternatively: Citrate <=> Isocitrate (R01324, EC 4.2.1.3). Catalysed by aconitate hydratase 2 / 2-methylisocitrate dehydratase: acnB; aconitate hydratase A / 2-methylisocitrate dehydratase: acnA.
3) Isocitrate => 2-Oxoglutarate. Isocitrate + NADP+ <=> Oxalosuccinate + NADPH + H+ (R01899, EC 1.1.1.42). Catalysed by isocitrate dehydrogenase: CKQ53_14635. Then: Oxalosuccinate <=> 2-Oxoglutarate + CO2 (R00268, EC 1.1.1.42). Catalysed by isocitrate dehydrogenase: CKQ53_14635. Alternatively: Isocitrate + NADP+ <=> 2-Oxoglutarate + CO2 + NADPH + H+ (R00267, EC 1.1.1.42). Catalysed by isocitrate dehydrogenase: CKQ53_14635.
4) 2-Oxoglutarate + Enzyme N6-(lipoyl)lysine => [Dihydrolipoyllysine-residue succinyltransferase] S-succinyldihydrolipoyllysine. 2-Oxoglutarate + Thiamin diphosphate <=> 3-Carboxy-1-hydroxypropyl-ThPP + CO2 (R00621, EC 1.2.4.2). Catalysed by 2-oxoglutarate dehydrogenase E1 component: sucA (CKQ53_10560). Then: 3-Carboxy-1-hydroxypropyl-ThPP + Enzyme N6-(lipoyl)lysine <=> [Dihydrolipoyllysine-residue succinyltransferase] S-succinyldihydrolipoyllysine + Thiamin diphosphate (R03316, EC 1.2.4.2). Catalysed by 2-oxoglutarate dehydrogenase E1 component: sucA. Alternatively: 2-Oxoglutarate + Enzyme N6-(lipoyl)lysine <=> [Dihydrolipoyllysine-residue succinyltransferase] S-succinyldihydrolipoyllysine + CO2 (R01700, EC 1.2.4.2). Catalysed by 2-oxoglutarate dehydrogenase E1 component: sucA.
5) [Dihydrolipoyllysine-residue succinyltransferase] S-succinyldihydrolipoyllysine <=> Succinyl-CoA + Enzyme N6-(dihydrolipoyl)lysine. Succinyl-CoA + Enzyme N6-(dihydrolipoyl)lysine <=> CoA + [Dihydrolipoyllysine-residue succinyltransferase] S-succinyldihydrolipoyllysine (R02570, EC 2.3.1.61). Catalysed by 2-oxoglutarate dehydrogenase E2 component (dihydrolipoamide succinyltransferase): CKQ53_10565.
6) Enzyme N6-(dihydrolipoyl)lysine <=> Enzyme N6-(lipoyl)lysine. Enzyme N6-(dihydrolipoyl)lysine + NAD+ <=> Enzyme N6-(lipoyl)lysine + NADH + H+ (R07618, EC 1.8.1.4). Catalysed by dihydrolipoyl dehydrogenase: lpdA (CKQ53_02315).
7) Succinyl-CoA <=> Succinate. ATP + Succinate + CoA <=> ADP + Orthophosphate + Succinyl-CoA (R00405, EC 6.2.1.5). Catalysed by succinyl-CoA synthetase alpha subunit: CKQ53_10575; succinyl-CoA synthetase beta subunit: CKQ53_10570.
8) Succinate <=> Fumarate. Quinone + Succinate <=> Hydroquinone + Fumarate (R02164, EC 1.3.5.1). Catalysed by succinate dehydrogenase flavoprotein subunit: CKQ53_10550; succinate dehydrogenase iron-sulfur subunit: sdhB (CKQ53_10555); succinate dehydrogenase cytochrome b subunit: CKQ53_10540; succinate dehydrogenase membrane anchor subunit: sdhD (CKQ53_10545); succinate dehydrogenase flavoprotein subunit: CKQ53_03245; succinate dehydrogenase iron-sulfur subunit: CKQ53_03250; succinate dehydrogenase subunit C: CKQ53_03255; succinate dehydrogenase subunit D: CKQ53_03260.
9) Fumarate <=> (S)-Malate. (S)-Malate <=> Fumarate + H2O (R01082, EC 4.2.1.2). Catalysed by fumarate hydratase, class I: CKQ53_08635; fumarate hydratase, class II: fumC (CKQ53_13695).
10) (S)-Malate => Oxaloacetate. (S)-Malate + NAD+ <=> Oxaloacetate + NADH + H+ (R00342, EC 1.1.1.37). Catalysed by malate dehydrogenase: CKQ53_07830. Alternatively: (S)-Malate + Quinone <=> Oxaloacetate + Hydroquinone (R00361, EC 1.1.5.4). Catalysed by malate dehydrogenase (quinone): mqo (CKQ53_16990).

## Pyruvate oxidation, pyruvate => acetyl-CoA (module M00307, complete in this genome)
1) Pyruvate + Thiamin diphosphate => 2-(alpha-Hydroxyethyl)thiamine diphosphate. Pyruvate + Thiamin diphosphate <=> 2-(alpha-Hydroxyethyl)thiamine diphosphate + CO2 (R00014, EC 1.2.4.1). Catalysed by pyruvate dehydrogenase E1 component: aceE (CKQ53_02325).
2) 2-(alpha-Hydroxyethyl)thiamine diphosphate + Enzyme N6-(lipoyl)lysine <=> [Dihydrolipoyllysine-residue acetyltransferase] S-acetyldihydrolipoyllysine + Thiamin diphosphate (R03270, EC 1.2.4.1). Catalysed by pyruvate dehydrogenase E1 component: aceE.
3) [Dihydrolipoyllysine-residue acetyltransferase] S-acetyldihydrolipoyllysine <=> Acetyl-CoA + Enzyme N6-(dihydrolipoyl)lysine. Acetyl-CoA + Enzyme N6-(dihydrolipoyl)lysine <=> CoA + [Dihydrolipoyllysine-residue acetyltransferase] S-acetyldihydrolipoyllysine (R02569, EC 2.3.1.12). Catalysed by pyruvate dehydrogenase E2 component (dihydrolipoyllysine-residue acetyltransferase): aceF (CKQ53_02320).
- Alternative to steps 1-3: Pyruvate => Acetyl-CoA. Pyruvate + CoA + NAD+ <=> Acetyl-CoA + CO2 + NADH + H+ (R00209, EC 1.2.1.104). Catalysed by pyruvate dehydrogenase E1 component: aceE; dihydrolipoyl dehydrogenase: lpdA; pyruvate dehydrogenase E2 component (dihydrolipoyllysine-residue acetyltransferase): aceF. Alternatively: 2 Reduced ferredoxin + Acetyl-CoA + CO2 + 2 H+ <=> 2 Oxidized ferredoxin + Pyruvate + CoA (R01196, EC 1.2.7.1). Catalysed by pyruvate-ferredoxin/flavodoxin oxidoreductase: nifJ (CKQ53_08415). Alternatively: Pyruvate + CoA + Oxidized flavodoxin <=> Acetyl-CoA + CO2 + Reduced flavodoxin (R10866, EC 1.2.8.1). Catalysed by pyruvate-ferredoxin/flavodoxin oxidoreductase: nifJ.
4) Enzyme N6-(dihydrolipoyl)lysine <=> Enzyme N6-(lipoyl)lysine. Reaction R07618 (lpdA), as in step 6 of module M00009.

## Further reactions
- Oxaloacetate => Phosphoenolpyruvate. ATP + Oxaloacetate <=> ADP + Phosphoenolpyruvate + CO2 (R00341, EC 4.1.1.49). Catalysed by phosphoenolpyruvate carboxykinase (ATP): pckA (CKQ53_03775).

## Modules complete in this genome
- Citrate cycle, first carbon oxidation, oxaloacetate => 2-oxoglutarate (M00010)
- Citrate cycle, second carbon oxidation, 2-oxoglutarate => oxaloacetate (M00011)
- Gluconeogenesis, oxaloacetate => fructose-6P (M00003)
- Citrate cycle (TCA cycle, Krebs cycle) (M00009)
- Pyruvate oxidation, pyruvate => acetyl-CoA (M00307)
